IMP biosynthesis via salvage pathway in Megasphaera paucivorans

Class: Purine metabolism. Proteins placed by automatic annotation (unreviewed entries).

Sub-pathway: IMP from hypoxanthine
Step 1 of 1: hypoxanthine phosphoribosyltransferase (EC 2.4.2.8). Genes: SAMN05660299_01470 (A0A1G9VUE5)
  IMP + diphosphate = hypoxanthine + 5-phospho-alpha-D-ribose 1-diphosphate [RHEA:17973]
  GMP + diphosphate = guanine + 5-phospho-alpha-D-ribose 1-diphosphate [RHEA:25424]
